Regulon: Csa07g033940 targets
Species: Camelina sativa
Database: PlantRegMap
Method: promoter motif matches that lie in conserved elements or pass the FunTFBS conservation filter

Targets with a functional binding site (FunTFBS) (42):
Csa16g044310, Csa05g009920, Csa05g012030, Csa17g024320, Csa17g093030, Csa15g058450, Csa07g054050, Csa13g006850, Csa16g045730, Csa02g039340, Csa09g081140, Csa09g003080, Csa03g059960, Csa11g087300, Csa09g081230, Csa11g011130, Csa14g054750, Csa09g088250, Csa09g096890, Csa15g019380, Csa03g025770, Csa06g045120, Csa12g053570, Csa12g049690, Csa03g053500,
Csa02g074050, Csa13g057370, Csa20g030640, Csa01g017500, Csa05g012020, Csa15g018660, Csa04g055050, Csa15g082440, Csa09g003070, Csa04g065410, Csa19g057800, Csa14g037880, Csa04g009090, Csa20g041650, Csa15g029150, Csa14g063160, Csa07g063540
